Organism: Pseudogymnoascus verrucosus. Proteins placed by automatic annotation (unreviewed entries).

Member: thymidylate synthase (EC 2.1.1.45). Genes: TMP1 (VE01_05970, A0A1B8GII2)
  dUMP + (6R)-5,10-methylene-5,6,7,8-tetrahydrofolate = 7,8-dihydrofolate + dTMP [RHEA:12104]

Pathway: dTTP biosynthesis (pyrimidine metabolism) in Pseudogymnoascus verrucosus.
